# Secondary metabolism > terpenoids > terpenoid synthesis > carotenoid metabolism > CrtISO carotenoid isomerase

Organism: Arabidopsis thaliana
Source: MapMan bin assignment (Mercator4 X4, Ensembl Plants 39)

Genes assigned to this bin (1):
- CRTISO (carotenoid isomerase)

Identifier: 9.1.3.4.7
Parent bin: Secondary metabolism > terpenoids > terpenoid synthesis > carotenoid metabolism
